Amino acid transport across the plasma membrane

Organism: Danio rerio
Source: Reactome R-DRE-352230; GO: amino acid transport (GO:0006865)

Inferred computationally, by protein orthology, from the curated human pathway; names of forms and residue numbers follow that pathway's proteins.

PMID: 18195088

Parent pathway: SLC-mediated transport of amino acids

Steps, following the curated links (steps without a link are placed after those that make their inputs):

Step 1: SLC1A5-mediated exchange of alanine and glutamine across the plasma membrane
Reaction: Na+ [cytosol] + L-Ala [extracellular region] + L-Gln [cytosol] + Na+ [extracellular region] → L-Ala [cytosol] + Na+ [cytosol] + L-Gln [extracellular region] + Na+ [extracellular region]
Catalyst: SLC1A5 [plasma membrane], amino acid transmembrane transporter activity
Where:
  L-Ala = L-alanine zwitterion
  L-Gln = L-glutamine zwitterion
PMID: 10698697, 8702519

Step 2: SLC1A5-mediated exchange of glutamine and alanine across the plasma membrane
Reaction: L-Ala [cytosol] + Na+ [cytosol] + L-Gln [extracellular region] + Na+ [extracellular region] → Na+ [cytosol] + L-Gln [cytosol] + L-Ala [extracellular region] + Na+ [extracellular region]
Catalyst: SLC1A5 [plasma membrane], amino acid transmembrane transporter activity
PMID: 10698697, 8702519

Step 3: SLC7A3 (CAT-3)-mediated uptake of cationic amino acids
Reaction: L-Arg, L-Lys, L-Orn [extracellular region] → L-Arg, L-Lys, L-Orn [cytosol]
Catalyst: slc7a3a [plasma membrane], amino acid transmembrane transporter activity
Where:
  L-Arg, L-Lys, L-Orn = any of L-Arg, L-Lys, L-Orn
  L-Arg = L-argininium(1+)
  L-Lys = L-lysinium(1+)
  L-Orn = L-ornithinium(1+)
PMID: 11591158

Step 4: SLC7A1 (CAT-1)-mediated uptake of cationic amino acids
Reaction: L-Arg, L-Lys, L-Orn [extracellular region] → L-Arg, L-Lys, L-Orn [cytosol]
Catalyst: SLC7A1 [plasma membrane], amino acid transmembrane transporter activity
PMID: 12202949, 18195088, 9174363, 10485994

Step 5: SLC7A2, isoform A (CAT-2A)-mediated uptake of cationic amino acids
Reaction: L-Arg, L-Lys, L-Orn [extracellular region] → L-Arg, L-Lys, L-Orn [cytosol]
Catalyst: SLC7A2-1 [plasma membrane], amino acid transmembrane transporter activity
PMID: 18195088, 9174363

Step 6: SLC7A2, isoform B (CAT-2B)-mediated uptake of cationic amino acids
Reaction: L-Arg, L-Lys, L-Orn [extracellular region] → L-Arg, L-Lys, L-Orn [cytosol]
Catalyst: SLC7A2-1 [plasma membrane], amino acid transmembrane transporter activity
PMID: 12202949, 18195088, 9174363

Step 7: SLC1A4-mediated exchange of extracellular cysteine for cytosolic alanine, serine, or threonine
Reaction: Na+ [cytosol] + Na+ [extracellular region] + Cys [extracellular region] + alanine, serine, threonine, or cysteine [cytosol] → Na+ [cytosol] + Na+ [extracellular region] + L-Cys [cytosol] + alanine, serine, threonine, or cysteine [extracellular region]
Catalyst: SLC1A4 [plasma membrane], amino acid transmembrane transporter activity
Where:
  Cys = L-cysteine zwitterion
  alanine, serine, threonine, or cysteine = any of L-Ala, Ser, L-Thr, L-Cys
  Ser = L-serine zwitterion
  L-Thr = L-threonine zwitterion
  L-Cys = L-cysteine zwitterion
PMID: 8101838, 8340364, 8910405

Step 8: SLC1A4-mediated exchange of extracellular alanine for cytosolic serine, threonine, or cysteine
Reaction: Na+ [cytosol] + L-Ala [extracellular region] + Na+ [extracellular region] + alanine, serine, threonine, or cysteine [cytosol] → L-Ala [cytosol] + Na+ [cytosol] + Na+ [extracellular region] + alanine, serine, threonine, or cysteine [extracellular region]
Catalyst: SLC1A4 [plasma membrane], amino acid transmembrane transporter activity
PMID: 8101838, 8340364, 8910405
Next: step 13, step 15, step 12, step 14, step 11

Step 9: SLC1A4-mediated exchange of extracellular serine for cytosolic alanine, threonine, or cysteine
Reaction: L-Ser [extracellular region] + Na+ [cytosol] + Na+ [extracellular region] + alanine, serine, threonine, or cysteine [cytosol] → Na+ [cytosol] + Ser [cytosol] + Na+ [extracellular region] + alanine, serine, threonine, or cysteine [extracellular region]
Catalyst: SLC1A4 [plasma membrane], amino acid transmembrane transporter activity
Where:
  L-Ser = L-serine zwitterion
PMID: 8101838, 8340364, 8910405

Step 10: SLC1A4-mediated exchange of extracellular threonine for cytosolic alanine, serine, or cysteine
Reaction: L-Thr [extracellular region] + Na+ [cytosol] + Na+ [extracellular region] + alanine, serine, threonine, or cysteine [cytosol] → Na+ [cytosol] + L-Thr [cytosol] + Na+ [extracellular region] + alanine, serine, threonine, or cysteine [extracellular region]
Catalyst: SLC1A4 [plasma membrane], amino acid transmembrane transporter activity
PMID: 8101838, 8340364, 8910405

Step 11: SLC38A2 (ATA2)-mediated uptake of neutral amino acids
Reaction: Na+ [extracellular region] + ligands of SLC38A2 [extracellular region] → Na+ [cytosol] + ligands of SLC38A2 [cytosol]
Catalyst: slc38a2 [plasma membrane], amino acid transmembrane transporter activity
Where:
  ligands of SLC38A2 = any of L-Ala, L-Asn, L-Gln, Gly, L-Leu, L-Met, L-Pro, L-Ser, L-Thr
  L-Asn = L-asparagine zwitterion
  Gly = glycine zwitterion
  L-Leu = L-leucine zwitterion
  L-Met = L-methionine zwitterion
  L-Pro = L-proline zwitterion
PMID: 10930503

Step 12: SLC6A14-mediated uptake of basic and neutral amino acids and of beta-alanine
Reaction: Cl- [extracellular region] + SLC6A14 ligands [extracellular region] + 2 Na+ [extracellular region] → 2 Na+ [cytosol] + SLC6A14 ligands [cytosol] + Cl- [cytosol]
Catalyst: slc6a14 [plasma membrane], amino acid transmembrane transporter activity
Where:
  SLC6A14 ligands = any of L-Ala, L-Arg, L-His, L-Ile, L-Leu, L-Lys, L-Met, L-Val, Cys, L-Ser, b-Ala, Gly, L-Trp
  L-His = L-histidine zwitterion
  L-Ile = L-isoleucine zwitterion
  L-Val = L-valine zwitterion
  b-Ala = beta-alanine zwitterion
  L-Trp = L-tryptophan zwitterion
PMID: 18599538, 10446133
Leads on, in another pathway, to: Vesicular inhibitory amino acid transport (in SLC-mediated transport of neurotransmitters)

Step 13: SLC36A1-mediated uptake of glycine, proline, and alanine
Reaction: ligands of SLC36A1 [extracellular region] + H+ [extracellular region] → ligands of SLC36A1 [cytosol] + H+ [cytosol]
Catalyst: SLC36A1 [plasma membrane], amino acid transmembrane transporter activity
Where:
  ligands of SLC36A1 = any of Gly, L-Pro, L-Ala
PMID: 12527723

Step 14: SLC38A5-mediated uptake of glutamine, histidine, asparagine, and serine
Reaction: ligands of SLC38A5 [extracellular region] + H+ [cytosol] + Na+ [extracellular region] → Na+ [cytosol] + ligands of SLC38A5 [cytosol] + H+ [extracellular region]
Catalyst: slc38a5b [plasma membrane], amino acid transmembrane transporter activity
Where:
  ligands of SLC38A5 = any of L-Asn, L-Gln, L-His, L-Ser, L-Ala, Gly
PMID: 11243884

Step 15: SLC38A3-mediated uptake of glutamine, histidine, asparagine, and alanine
Reaction: ligands of SLC38A3 [extracellular region] + H+ [cytosol] + 2 Na+ [extracellular region] → 2 Na+ [cytosol] + ligands of SLC38A3 [cytosol] + H+ [extracellular region]
Catalyst: slc38a3b [plasma membrane], amino acid transmembrane transporter activity
Where:
  ligands of SLC38A3 = any of L-Gln, L-His, L-Asn, L-Ala
PMID: 10823827, 11243884

Step 16: SLC7A6 (y+LAT2)-mediated exchange of extracellular leucine for cytosolic arginine
Reaction: L-Arg [cytosol] + Na+ [extracellular region] + L-Leu [extracellular region] → Na+ [cytosol] + L-Leu [cytosol] + L-Arg [extracellular region]
Catalyst: SLC7A6:SLC3A2 heterodimer [plasma membrane], amino acid transmembrane transporter activity
Where:
  SLC7A6:SLC3A2 heterodimer = complex of slc3a2a, SLC7A6
PMID: 10903140

Step 17: SLC7A7:SLC3A2 exchanges L-Arg for L-Leu, Na+ across the plasma membrane
Reaction: L-Arg [cytosol] + Na+ [extracellular region] + L-Leu [extracellular region] → Na+ [cytosol] + L-Leu [cytosol] + L-Arg [extracellular region]
Catalyst: SLC7A7:SLC3A2 heterodimer [plasma membrane], amino acid transmembrane transporter activity
Where:
  SLC7A7:SLC3A2 heterodimer = complex of SLC7A7, slc3a2a
PMID: 9878049

Step 18: SLC7A9:SLC3A1 exchanges L-Arg, CySS-, L-Lys for L-Leu
Reaction: L-Leu [cytosol] + L-Arg, CySS-, L-Lys [extracellular region] → L-Arg, CySS-, L-Lys [cytosol] + L-Leu [extracellular region]
Catalyst: SLC7A9:SLC3A1 [plasma membrane], amino acid transmembrane transporter activity
Where:
  L-Arg, CySS-, L-Lys = any of L-Arg, CySS-, L-Lys
  CySS- = L-cystine zwitterion
  SLC7A9:SLC3A1 = complex of SLC7A9, SLC3A1
PMID: 11318953

Step 19: SLC43A2 (LAT4)-mediated uptake of large neutral amino acids
Reaction: ligands of SLC43A1,2 [extracellular region] → ligands of SLC43A1,2 [cytosol]
Catalyst: SLC43A2 [plasma membrane], amino acid transmembrane transporter activity
Where:
  ligands of SLC43A1,2 = any of L-Ile, L-Leu, L-Met, L-Phe, L-Val
  L-Phe = L-phenylalanine zwitterion
PMID: 15659399

Step 20: SLC43A1 (LAT3)-mediated uptake of large neutral amino acids
Reaction: ligands of SLC43A1,2 [extracellular region] → ligands of SLC43A1,2 [cytosol]
Catalyst: slc43a1b [plasma membrane], amino acid transmembrane transporter activity
PMID: 12930836

Step 21: SLC16A10-mediated uptake of aromatic amino acids
Reaction: ligands of SLC16A10 [extracellular region] → ligands of SLC16A10 [cytosol]
Catalyst: slc16a10 [plasma membrane], amino acid transmembrane transporter activity
Where:
  ligands of SLC16A10 = any of L-Phe, L-Trp, L-Tyr
  L-Tyr = L-tyrosine zwitterion
PMID: 15918515, 11827462, 11278508

Step 22: SLC36A2 cotransports Gly, L-Pro with H+ from extracellular region to cytosol
Reaction: Gly, L-Pro [extracellular region] + H+ [extracellular region] → H+ [cytosol] + Gly, L-Pro [cytosol]
Catalyst: slc36a1 [plasma membrane], amino acid transmembrane transporter activity
Where:
  Gly, L-Pro = any of Gly, L-Pro
PMID: 12809675

Step 23: SLC6A6-mediated uptake of taurine and beta-alanine
Reaction: Cl- [extracellular region] + ligands of SLC6A6 [extracellular region] + 2 Na+ [extracellular region] → ligands of SLC6A6 [cytosol] + 2 Na+ [cytosol] + Cl- [cytosol]
Catalyst: SLC6A6 (slc6a6b) [plasma membrane], amino acid transmembrane transporter activity
Where:
  ligands of SLC6A6 = any of b-Ala, TAU
  TAU = taurine zwitterion
PMID: 8010975

Step 24: SLC6A12 (BGT-1)-mediated uptake of GABA and betaine
Reaction: ligands of SLC6A12 (BGT-1) [extracellular region] + 2 Cl- [extracellular region] + 3 Na+ [extracellular region] → ligands of SLC6A12 (BGT-1) [cytosol] + 3 Na+ [cytosol] + 2 Cl- [cytosol]
Catalyst: Homologues of SLC6A12 [plasma membrane], amino acid transmembrane transporter activity
Where:
  ligands of SLC6A12 (BGT-1) = any of GABA, b-Ala, BET, DAB
  GABA = gamma-aminobutyric acid zwitterion
  BET = glycine betaine
  DAB = L-2,4-diaminobutyric acid
  Homologues of SLC6A12 = any of SLC6A12 (slc6a11a), SLC6A12 (slc6a22.2), SLC6A12 (si:ch211-132b12.6), SLC6A12 (zgc:158427), SLC6A12 (si:ch211-132b12.3), SLC6A12 (si:ch211-132b12.2), SLC6A12 (si:ch211-132b12.1), SLC6A12 (slc6a22.1)
PMID: 10358010, 7589472
Leads on, in another pathway, to: Loading of GABA into clathrin sculpted GABA transport vesicle lumen (in GABA synthesis, release, reuptake and degradation)

Step 25: SLC6A15-mediated amino acid uptake
Reaction: Na+ [extracellular region] + ligands of SLC6A15 [extracellular region] → ligands of SLC6A15 [cytosol] + Na+ [cytosol]
Catalyst: slc6a15 [plasma membrane], amino acid transmembrane transporter activity
Where:
  ligands of SLC6A15 = any of L-Ala, L-Asn, L-Gln, L-Ile, L-Leu, L-Met, L-Pro, L-Thr, L-Val, Cys, L-Ser, HPRO
  HPRO = trans-4-hydroxy-L-proline zwitterion
PMID: 16226721

Step 26: SLC38A4 (ATA3)-mediated uptake of arginine and lysine
Reaction: ligands of SLC38A4 [extracellular region] → ligands of SLC38A4 [cytosol]
Catalyst: SLC38A4 [plasma membrane], amino acid transmembrane transporter activity
Where:
  ligands of SLC38A4 = any of L-Arg, L-Lys
PMID: 11342143

Step 27: L-valine(in) = L-valine(out)
Reaction: ligands of SLC7A5 [extracellular region] → ligands of SLC7A5 [cytosol]
Catalyst: SLC7A5:SLC3A2 [plasma membrane], L-amino acid transmembrane transporter activity
Where:
  ligands of SLC7A5 = any of L-His, L-Ile, L-Leu, L-Met, L-Phe, L-Trp, L-Tyr, L-Val, L-Ala
  SLC7A5:SLC3A2 = complex of slc3a2a, SLC7A5
PMID: 10049700, 10391915, 18262359
Leads on, in another pathway, to: TDO tetramer dioxygenates L-Trp to NFK (in Tryptophan catabolism); IDO2 dioxygenates L-Trp to NFK (in Tryptophan catabolism)

Step 28: SLC6A19-mediated uptake of neutral amino acids
Reaction: ligands of SLC6A19 [extracellular region] + Na+ [extracellular region] → Na+ [cytosol] + ligands of SLC6A19 [cytosol]
Catalyst: SLC6A19 (slc6a19b) [plasma membrane], amino acid transmembrane transporter activity
Where:
  ligands of SLC6A19 = any of Gly, L-Ala, L-Gln, L-Ile, L-Leu, L-Met, L-Phe, L-Trp, L-Tyr, L-Val, Cys, L-Ser
PMID: 15286788, 15286787
Leads on, in another pathway, to: Vesicular inhibitory amino acid transport (in SLC-mediated transport of neurotransmitters)

Step 29: SLC25A29 transports basic amino acids from cytosol to mitochondrial matrix
Reaction: SLC25A29 substrates [cytosol] → SLC25A29 substrates [mitochondrial matrix]
Catalyst: slc25a29 [mitochondrial inner membrane], basic amino acid transmembrane transporter activity
Where:
  SLC25A29 substrates = any of L-Arg, L-His, L-Lys, L-Orn, homoArg, methylArg
  homoArg = L-homoarginine
  methylArg = N(omega)-methyl-L-arginine
PMID: 24652292

Step 30: SLC7A11-mediated exchange of extracellular cysteine and cytosolic glutamate
Reaction: L-Glu [cytosol] + CySS- [extracellular region] → CySS- [cytosol] + L-Glu [extracellular region]
Catalyst: SLC7A11:SLC3A2 heterodimer [plasma membrane], amino acid transmembrane transporter activity
Where:
  L-Glu = L-glutamate(1-)
  SLC7A11:SLC3A2 heterodimer = complex of SLC7A11, slc3a2a
PMID: 11417227, 15151999

Step 31: SLC7A8-mediated uptake of neutral amino acids
Reaction: ligands of SLC7A8 [extracellular region] → ligands of SLC7A8 [cytosol]
Catalyst: SLC7A8:SLC3A2 heterodimer [plasma membrane], amino acid transmembrane transporter activity (active unit: slc7a8a)
Where:
  ligands of SLC7A8 = any of L-Ala, L-Asn, L-Gln, L-His, L-Ile, L-Leu, L-Met, L-Phe, L-Thr, L-Trp, L-Tyr, L-Val, Cys, L-Ser, Gly
  SLC7A8:SLC3A2 heterodimer = complex of slc3a2a, slc7a8a
PMID: 15918515, 10391915

Step 32: SLC36A4 transports extracellular L-Pro to the cytosol
Reaction: L-Pro [extracellular region] → L-Pro [cytosol]
Catalyst: slc36a4 homologue E7F8C6 [plasma membrane], L-proline transmembrane transporter activity
PMID: 21097500

Step 33: SLC7A10-mediated uptake of small neutral amino acids
Reaction: ligands of SLC7A10 [extracellular region] → ligands of SLC7A10 [cytosol]
Catalyst: SLC7A10:SLC3A2 heterodimer [plasma membrane], amino acid transmembrane transporter activity
Where:
  ligands of SLC7A10 = any of D-Ala, D-Ser, L-Ala, Cys, L-Ser, L-Thr, Gly
  D-Ala = D-alanine
  D-Ser = D-serine zwitterion
  SLC7A10:SLC3A2 heterodimer = complex of slc7a10b, slc3a2a
PMID: 10863037

Participating genes (36): A0A2R8QSV3, A0A8M6Z2B2, A0A8N7USY1, E7F8C6, si:ch211-132b12.1, si:ch211-132b12.2, si:ch211-132b12.3, si:ch211-132b12.6, slc16a10, slc1a4, slc1a5, slc25a29, slc38a2, slc38a3b, slc38a4, slc38a5b, slc3a1, slc3a2a, slc43a1b, slc6a11a, slc6a14, slc6a15, slc6a19b, slc6a22.1, slc6a22.2, slc6a6b, slc7a10b, slc7a11, slc7a2, slc7a3a, slc7a5, slc7a6, slc7a7, slc7a8a, slc7a9, zgc:158427